Type II Na+/Pi cotransporters

Organism: Xenopus tropicalis
Source: Reactome R-XTR-427589

Inferred computationally, by protein orthology, from the curated human pathway; names of forms and residue numbers follow that pathway's proteins.

Evidence (PubMed): 12750889

Parent pathway: Sodium-coupled phosphate cotransporters

Steps:

Reaction 1: SLC34A3 cotransports Pi, 2Na+
Equation: 2 Na+ [extracellular region] + Pi [extracellular region] → Pi [cytosol] + 2 Na+ [cytosol]
Catalyst: SLC34A3 [plasma membrane], sodium:phosphate symporter activity
Evidence (PubMed): 11880379, 16358214

Members (1): slc34a3